Serotonin biosynthesis in Microcaecilia unicolor

Class: Aromatic compound metabolism. Proteins placed by automatic annotation (unreviewed entries).

Sub-pathway: serotonin from L-tryptophan
Step 1 of 2: tryptophan 5-monooxygenase (EC 1.14.16.4). Genes: TPH2 (A0A6P7YTQ6)
  (6R)-L-erythro-5,6,7,8-tetrahydrobiopterin + L-tryptophan + O2 = 5-hydroxy-L-tryptophan + (4aS,6R)-4a-hydroxy-L-erythro-5,6,7,8-tetrahydrobiopterin [RHEA:16709]
